Tricarboxylic acid cycle in Oribacterium asaccharolyticum ACB7

Class: Carbohydrate metabolism. Proteins placed by automatic annotation (unreviewed entries).

Sub-pathway: (S)-malate from fumarate
Step 1 of 1: fumarate hydratase (EC 4.2.1.2). Genes: fumC (HMPREF9624_01923, G9WS57)
  (S)-malate = fumarate + H2O [RHEA:12460]
